Organism: Salinigranum rubrum. Proteins placed by automatic annotation (unreviewed entries).

Member: coenzyme F420-1:gamma-L-glutamate ligase (EC 6.3.2.34); coenzyme F420-0:L-glutamate ligase (EC 6.3.2.31). Genes: cofE (C2R22_17155, A0A2I8VMK4)
  oxidized coenzyme F420-1 + GTP + L-glutamate = oxidized coenzyme F420-2 + GDP + phosphate + H(+) [RHEA:30523]
  oxidized coenzyme F420-0 + GTP + L-glutamate = oxidized coenzyme F420-1 + GDP + phosphate + H(+) [RHEA:30555]
Member: 2-phospho-L-lactate guanylyltransferase (EC 2.7.7.68). Genes: cofC (C2R22_17235, A0A2I8VS45)
  (2S)-2-phospholactate + GTP + H(+) = (2S)-lactyl-2-diphospho-5'-guanosine + diphosphate [RHEA:63424]
Member: 2-phospho-L-lactate transferase (EC 2.7.8.28). Genes: cofD (C2R22_11755, A0A2I8VJX3)
  (2S)-lactyl-2-diphospho-5'-guanosine + 7,8-didemethyl-8-hydroxy-5-deazariboflavin = oxidized coenzyme F420-0 + GMP + H(+) [RHEA:63444]
Other members. Genes: C2R22_03485 (A0A2I8VFX4)

Pathway: coenzyme F420 biosynthesis (cofactor biosynthesis) in Salinigranum rubrum.
